L-methionine biosynthesis via de novo pathway in Anoxybacillus kestanbolensis

Class: Amino-acid biosynthesis. Proteins placed by automatic annotation (unreviewed entries).

Sub-pathway: L-homoserine from L-aspartate
Step 1 of 3: aspartate kinase (EC 2.7.2.4). Genes: BO219_13355 (A0A1V3FEW5), BO219_11800 (A0A1V3FHP3)
  L-aspartate + ATP = 4-phospho-L-aspartate + ADP [RHEA:23776]
Step 2 of 3: aspartate-semialdehyde dehydrogenase (EC 1.2.1.11). Genes: asd (BO219_11795, A0A1V3FHP2)
  L-aspartate 4-semialdehyde + phosphate + NADP(+) = 4-phospho-L-aspartate + NADPH + H(+) [RHEA:24284]
Step 3 of 3: homoserine dehydrogenase (EC 1.1.1.3). Genes: BO219_11215 (A0A1V3FIP2)
  L-homoserine + NADP(+) = L-aspartate 4-semialdehyde + NADPH + H(+) [RHEA:15761]

Sub-pathway: L-methionine from L-homocysteine (MetE route)
Step 1 of 1: 5-methyltetrahydropteroyltriglutamate--homocysteine S-methyltransferase (EC 2.1.1.14). Genes: metE (BO219_12455, A0A1V3FGT4)
  5-methyltetrahydropteroyltri-L-glutamate + L-homocysteine = tetrahydropteroyltri-L-glutamate + L-methionine [RHEA:21196]

Sub-pathway: L-methionine from L-homocysteine (MetH route)
Step 1 of 1: methionine synthase (EC 2.1.1.13). Genes: BO219_00415 (A0A1V3FXE5)
  (6S)-5-methyl-5,6,7,8-tetrahydrofolate + L-homocysteine = (6S)-5,6,7,8-tetrahydrofolate + L-methionine [RHEA:11172]

Sub-pathway: O-acetyl-L-homoserine from L-homoserine
Step 1 of 1: homoserine O-acetyltransferase (EC 2.3.1.31). Genes: metAA (BO219_03080, A0A1V3FRR9)
  L-homoserine + acetyl-CoA = O-acetyl-L-homoserine + CoA [RHEA:13701]
